Organism: Mycobacterium pseudokansasii. Proteins placed by automatic annotation (unreviewed entries).

Sub-pathway: L-seryl-tRNA(Sec) from L-serine and tRNA(Sec)
Step 1 of 1: serine--tRNA ligase (EC 6.1.1.11). Genes: serS (LAUMK142_05660, A0A498R5M6)
  tRNA(Sec) + L-serine + ATP = L-seryl-tRNA(Sec) + AMP + diphosphate + H(+) [RHEA:42580]
  tRNA(Ser) + L-serine + ATP = L-seryl-tRNA(Ser) + AMP + diphosphate + H(+) [RHEA:12292]

Sub-pathway: selenocysteinyl-tRNA(Sec) from L-seryl-tRNA(Sec) (bacterial route)
Step 1 of 1: L-seryl-tRNA(Sec) selenium transferase (EC 2.9.1.1). Genes: selA (LAUMK142_05436, A0A498QZG1)
  L-seryl-tRNA(Sec) + selenophosphate + H(+) = L-selenocysteinyl-tRNA(Sec) + phosphate [RHEA:22728]

Pathway: selenocysteinyl-tRNA(Sec) biosynthesis (aminoacyl-trna biosynthesis) in Mycobacterium pseudokansasii.
